N-acetylneuraminate degradation in Streptomyces spongiae

Class: Amino-sugar metabolism. Proteins placed by automatic annotation (unreviewed entries).

Sub-pathway: D-fructose 6-phosphate from N-acetylneuraminate
Step 5 of 5: glucosamine-6-phosphate deaminase (EC 3.5.99.6). Genes: nagB (FNH08_44290, A0A5N8XX41)
  alpha-D-glucosamine 6-phosphate + H2O = beta-D-fructose 6-phosphate + NH4(+) [RHEA:12172]
